23S rRNA modification in Aureibaculum algae 10Alg 115

Genome GCF_006065315.1 (Bacteroidota); 6 of 12 orthologous groups present.

- RlmF, 23S rRNA A1618 N6-methylase RlmF (COG3129; EC 2.1.1.181): FF125_RS05805 (WP_138948885.1, 326 aa)
- RlmH, 23S rRNA pseudoU1915 N3-methylase RlmH (COG1576; EC 2.1.1.177): FF125_RS14100 (WP_138950367.1, 157 aa)
- RlmL, 23S rRNA G2445 N2-methylase RlmL (COG0116; EC 2.1.1.173): FF125_RS09985 (WP_138949636.1, 387 aa)
- RlmN, 23S rRNA A2503 and tRNA A37 adenine C2-methylase RlmN (COG0820; EC 2.1.1.192): FF125_RS20480 (WP_138951921.1, 346 aa)
- RlhA, 23S rRNA C2501 and tRNA U34 5'-hydroxylation protein RlhA/YrrN/YrrO (COG0826): FF125_RS04785 (WP_138948709.1, 415 aa)
- RluA, 23S rRNA- or tRNA-specific pseudouridine synthase RluA (COG0564; EC 5.4.99.28;EC 5.4.99.29): FF125_RS03695 (WP_138948512.1, 228 aa), FF125_RS06360 (WP_317129662.1, 206 aa), FF125_RS06700 (WP_138949035.1, 341 aa), FF125_RS12355 (WP_250629575.1, 558 aa)
Not found in this genome: RlmE (COG0293), RlmJ (COG2961), RlmK (COG1092), RlmM (COG2933), MrnC (COG1939), YhaM (COG3481)
